Pathway: Protein export - Faecalibacterium prausnitzii SL3/3
KEGG pathway fpa03060
Organism: Faecalibacterium prausnitzii SL3/3 (Prokaryotes > Bacteria > Clostridia > Faecalibacterium)
Derived from the reference map by orthology, which does not show that the pathway is active here.
Class: Genetic Information Processing > Folding, sorting and degradation

[Genes]
* FPR_16600: preprotein translocase, SecE subunit, bacterial [K03073]
* FPR_23880: protein translocase, SecG subunit [K03075]
* FPR_31230: protein-export membrane protein SecF [K12257]
* FPR_30580: preprotein translocase, YajC subunit [K03210]
* FPR_09080: membrane protein insertase, YidC/Oxa1 family, C-terminal domain [K03217]
* FPR_05210: protein translocase subunit secA [K03070; EC 7.4.2.8]
* FPR_06080: signal recognition particle subunit FFH/SRP54 (srp54) [K03106; EC 3.6.5.4]
* FPR_03800: signal recognition particle-docking protein FtsY [K03110]
* FPR_12140: twin arginine-targeting protein translocase, TatA/E family [K03116]
* FPR_12150: Sec-independent protein secretion pathway components [K03117]
* FPR_05120: signal peptidase I, bacterial type [K03100; EC 3.4.21.89]
* FPR_31330: signal peptidase I, bacterial type [K03100; EC 3.4.21.89]
* FPR_31430: lipoprotein signal peptidase [K03101; EC 3.4.23.36]
